docosahexaenoate biosynthesis III (6-desaturase, mammals) in Scytosiphon promiscuus
Subsystem of 16bestgem Scytosiphon promiscuus MALE, a genome-scale metabolic model of Scytosiphon promiscuus. It holds 10 reactions and 29 genes.

reaction | equation | compartment | EC | gene rule | PMID
RXN-13443 | (5Z,8Z,11Z,14Z,17Z)-3-oxodocosapentaenoyl-CoA + NAD(P)H + H+ => (3R,5Z,8Z,11Z,14Z,17Z)-3-hydroxydocosapentaenoyl-CoA + NAD(P)+ | cytosol | - | (S_promiscuus_M_contig5_14666_1) or (S_promiscuus_M_contig33_10379_1) | -
RXN-13444 | (3R,5Z,8Z,11Z,14Z,17Z)-3-hydroxydocosapentaenoyl-CoA => (2E,7Z,10Z,13Z,16Z,19Z)-docosahexaenoyl-CoA + H2O | cytosol | - | (S_promiscuus_M_contig38_11619_1) or (S_promiscuus_M_contig9_18890_1) or (S_promiscuus_M_contig13_2433_1) | -
RXN-13445 | (2E,7Z,10Z,13Z,16Z,19Z)-docosahexaenoyl-CoA + a reduced two electron carrier => (7Z,10Z,13Z,16Z,19Z)-docosapentaenoyl-CoA + an oxidized electron carrier | cytosol | - | (S_promiscuus_M_contig5_14626_1) or (S_promiscuus_M_contig3_9347_1) | -
RXN-16129 | (9Z,12Z,15Z,18Z,21Z)-3-oxotetracosapentaenoyl-CoA + NADPH + H+ => (3R,9Z,12Z,15Z,18Z,21Z)-3-hydroxytetracosapentaenoyl-CoA + NADP+ | cytosol | - | (S_promiscuus_M_contig33_10379_1) or (S_promiscuus_M_contig5_14666_1) | -
RXN-16130 | (3R,9Z,12Z,15Z,18Z,21Z)-3-hydroxytetracosapentaenoyl-CoA => (2E,9Z,12Z,15Z,18Z,21Z)-tetracosahexaenoyl-CoA + H2O | cytosol | - | (S_promiscuus_M_contig9_18890_1) or (S_promiscuus_M_contig38_11619_1) or (S_promiscuus_M_contig13_2433_1) | -
RXN-16131 | (2E,9Z,12Z,15Z,18Z,21Z)-tetracosahexaenoyl-CoA + NADPH + H+ => (9Z,12Z,15Z,18Z,21Z)-tetracosapentaenoyl-CoA + NADP+ | cytosol | - | (S_promiscuus_M_contig5_14626_1) or (S_promiscuus_M_contig3_9347_1) | -
RXN-16132 | (9Z,12Z,15Z,18Z,21Z)-tetracosapentaenoyl-CoA + dioxygen + 2 a ferrocytochrome b5 + 2 H+ => (6Z,9Z,12Z,15Z,18Z,21Z)-tetracosahexaenoyl-CoA + 2 H2O + 2 a ferricytochrome b5 | cytosol | - | S_promiscuus_M_contig37_11424_1 | -
RXN-16134: acyl-CoA oxidase | (6Z,9Z,12Z,15Z,18Z,21Z)-tetracosahexaenoyl-CoA + dioxygen => (2E,6Z,9Z,12Z,15Z,18Z,21Z)-tetracosaheptaenoyl-CoA + hydrogen peroxide | cytosol | - | (S_promiscuus_M_contig14_2853_1) or (S_promiscuus_M_contig1_431_1) or (S_promiscuus_M_contig14_2845_1) or (S_promiscuus_M_contig37_11361_1) | -
RXN-16135 | (2E,6Z,9Z,12Z,15Z,18Z,21Z)-tetracosaheptaenoyl-CoA + H2O => (3S,6Z,9Z,12Z,15Z,18Z,21Z)-3-hydroxytetracosahexaenoyl-CoA | cytosol | - | (S_promiscuus_M_contig33_10474_1) or (S_promiscuus_M_contig8_18341_1) or (S_promiscuus_M_contig23_6724_1) or (S_promiscuus_M_contig21_6197_1) or (S_promiscuus_M_contig2_5009_1) or (S_promiscuus_M_contig1_580_1) or (S_promiscuus_M_contig34_10640_1) or (S_promiscuus_M_contig1_665_1) or (S_promiscuus_M_contig71_17609_1) or (S_promiscuus_M_contig4_12031_1) or (S_promiscuus_M_contig6_16309_1) or (S_promiscuus_M_contig4_12432_1) or (S_promiscuus_M_contig6_16586_1) or (S_promiscuus_M_contig22_6404_1) or (S_promiscuus_M_contig13_2190_1) or (S_promiscuus_M_contig23_6724_1 and S_promiscuus_M_contig6_16309_1) | -
RXN-16137: rxn07727 | (6Z,9Z,12Z,15Z,18Z,21Z)-3-oxotetracosahexaenoyl-CoA + CoA => (4Z,7Z,10Z,13Z,16Z,19Z)-docosahexaenoyl-CoA + acetyl-CoA | cytosol | - | (S_promiscuus_M_contig14_2845_1) or (S_promiscuus_M_contig21_6197_1) or (S_promiscuus_M_contig33_10474_1) or (S_promiscuus_M_contig44_13460_1) or (S_promiscuus_M_contig39_11944_1) | -